Peptidoglycan biosynthesis in Micropruina glycogenica

Class: Cell wall biogenesis. Proteins placed by automatic annotation (unreviewed entries).

Member: D-alanine--D-alanine ligase (EC 6.3.2.4). Genes: ddl (MPLG2_1651, A0A2N9JF05), ddl (MPLG2_3124, A0A2N9JJC2)
  2 D-alanine + ATP = D-alanyl-D-alanine + ADP + phosphate + H(+) [RHEA:11224]
Member: UDP-N-acetylmuramate dehydrogenase (EC 1.3.1.98). Genes: murB (MPLG2_0392, A0A2N9JD56)
  UDP-N-acetyl-alpha-D-muramate + NADP(+) = UDP-N-acetyl-3-O-(1-carboxyvinyl)-alpha-D-glucosamine + NADPH + H(+) [RHEA:12248]
Member: glutamate racemase (EC 5.1.1.3). Genes: racE (MPLG2_0436, A0A2N9JBF4)
  L-glutamate = D-glutamate [RHEA:12813]
Member: UDP-N-acetylmuramoyl-L-alanine--D-glutamate ligase (EC 6.3.2.9). Genes: murD (MPLG2_2101, A0A2N9JHY2)
  UDP-N-acetyl-alpha-D-muramoyl-L-alanine + D-glutamate + ATP = UDP-N-acetyl-alpha-D-muramoyl-L-alanyl-D-glutamate + ADP + phosphate + H(+) [RHEA:16429]
Member: UDP-N-acetylmuramate--L-alanine ligase (EC 6.3.2.8). Genes: murC (MPLG2_2098, A0A2N9JHV8)
  UDP-N-acetyl-alpha-D-muramate + L-alanine + ATP = UDP-N-acetyl-alpha-D-muramoyl-L-alanine + ADP + phosphate + H(+) [RHEA:23372]
Member: UDP-N-acetylmuramoyl-L-alanyl-D-glutamate--2,6-diaminopimelate ligase (EC 6.3.2.13). Genes: murE (MPLG2_2104, A0A2N9JG92)
  UDP-N-acetyl-alpha-D-muramoyl-L-alanyl-D-glutamate + meso-2,6-diaminopimelate + ATP = UDP-N-acetyl-alpha-D-muramoyl-L-alanyl-gamma-D-glutamyl-meso-2,6-diaminopimelate + ADP + phosphate + H(+) [RHEA:23676]
Member: UDP-N-acetylmuramoyl-tripeptide--D-alanyl-D-alanine ligase (EC 6.3.2.10). Genes: murF (MPLG2_2103, A0A2N9JHR9)
  D-alanyl-D-alanine + UDP-N-acetyl-alpha-D-muramoyl-L-alanyl-gamma-D-glutamyl-meso-2,6-diaminopimelate + ATP = UDP-N-acetyl-alpha-D-muramoyl-L-alanyl-gamma-D-glutamyl-meso-2,6-diaminopimeloyl-D-alanyl-D-alanine + ADP + phosphate + H(+) [RHEA:28374]
Member: phospho-N-acetylmuramoyl-pentapeptide-transferase (EC 2.7.8.13). Genes: mraY (MPLG2_2102, A0A2N9JHU0)
  UDP-N-acetyl-alpha-D-muramoyl-L-alanyl-gamma-D-glutamyl-meso-2,6-diaminopimeloyl-D-alanyl-D-alanine + di-trans,octa-cis-undecaprenyl phosphate = di-trans,octa-cis-undecaprenyl diphospho-N-acetyl-alpha-D-muramoyl-L-alanyl-D-glutamyl-meso-2,6-diaminopimeloyl-D-alanyl-D-alanine + UMP [RHEA:28386]
Member: undecaprenyldiphospho-muramoylpentapeptide beta-N-acetylglucosaminyltransferase (EC 2.4.1.227). Genes: murG (MPLG2_2099, A0A2N9JIA0)
  di-trans,octa-cis-undecaprenyl diphospho-N-acetyl-alpha-D-muramoyl-L-alanyl-D-glutamyl-meso-2,6-diaminopimeloyl-D-alanyl-D-alanine + UDP-N-acetyl-alpha-D-glucosamine = di-trans,octa-cis-undecaprenyl diphospho-[N-acetyl-alpha-D-glucosaminyl-(1->4)]-N-acetyl-alpha-D-muramoyl-L-alanyl-D-glutamyl-meso-2,6-diaminopimeloyl-D-alanyl-D-alanine + UDP + H(+) [RHEA:31227]
Member: lipid II isoglutaminyl synthase (glutamine-hydrolyzing) (EC 6.3.5.13); glutaminase (EC 3.5.1.2). Genes: gatD (MPLG2_0495, A0A2N9JBL5)
  beta-D-GlcNAc-(1->4)-Mur2Ac(oyl-L-Ala-gamma-D-Glu-L-Lys-D-Ala-D-Ala)-di-trans,octa-cis-undecaprenyl diphosphate + L-glutamine + ATP + H2O = beta-D-GlcNAc-(1->4)-Mur2Ac(oyl-L-Ala-D-isoglutaminyl-L-Lys-D-Ala-D-Ala)-di-trans,octa-cis-undecaprenyl diphosphate + L-glutamate + ADP + phosphate + H(+) [RHEA:57928]
  L-glutamine + H2O = L-glutamate + NH4(+) [RHEA:15889]
Member: lipid II isoglutaminyl synthase (glutamine-hydrolyzing) (EC 6.3.5.13). Genes: murT (MPLG2_0496, A0A2N9JBK4)
  beta-D-GlcNAc-(1->4)-Mur2Ac(oyl-L-Ala-gamma-D-Glu-L-Lys-D-Ala-D-Ala)-di-trans,octa-cis-undecaprenyl diphosphate + L-glutamine + ATP + H2O = beta-D-GlcNAc-(1->4)-Mur2Ac(oyl-L-Ala-D-isoglutaminyl-L-Lys-D-Ala-D-Ala)-di-trans,octa-cis-undecaprenyl diphosphate + L-glutamate + ADP + phosphate + H(+) [RHEA:57928]
  beta-D-GlcNAc-(1->4)-Mur2Ac(oyl-L-Ala-gamma-D-O-P-Glu-L-Lys-D-Ala-D-Ala)-di-trans,octa-cis-undecaprenyl diphosphate + NH4(+) = beta-D-GlcNAc-(1->4)-Mur2Ac(oyl-L-Ala-D-isoglutaminyl-L-Lys-D-Ala-D-Ala)-di-trans,octa-cis-undecaprenyl diphosphate + phosphate + H(+) [RHEA:57932]
  beta-D-GlcNAc-(1->4)-Mur2Ac(oyl-L-Ala-gamma-D-Glu-L-Lys-D-Ala-D-Ala)-di-trans,octa-cis-undecaprenyl diphosphate + ATP = beta-D-GlcNAc-(1->4)-Mur2Ac(oyl-L-Ala-gamma-D-O-P-Glu-L-Lys-D-Ala-D-Ala)-di-trans,octa-cis-undecaprenyl diphosphate + ADP [RHEA:59488]
Other members. Genes: MPLG2_1658 (A0A2N9JH07)
